Pathway: D-Amino acid metabolism - Agarivorans sediminis
KEGG pathway agz00470
Organism: Agarivorans sediminis (Prokaryotes > Bacteria > other Gammaproteobacteria > Agarivorans)
Projected from a reference pathway through KEGG orthologs, so not all of it need apply to this organism.
Class: Metabolism > Metabolism of other amino acids

## Reactions
L-Arginine <=> D-Arginine (R00567, EC 5.1.1.10). Catalysed by amino-acid racemase: M0C34_00730.
L-Alanine <=> D-Alanine (R00401, EC 5.1.1.1). Catalysed by alanine racemase: alr (M0C34_16905).
D-Alanine => D-Alanyl-D-alanine. ATP + 2 D-Alanine <=> ADP + Orthophosphate + D-Alanyl-D-alanine (R01150, EC 6.3.2.4). Catalysed by D-alanine-D-alanine ligase: M0C34_10815, M0C34_17140.
L-Aspartate <=> D-Aspartate (R00491, EC 5.1.1.13). Catalysed by aspartate racemase: M0C34_01575, M0C34_01585.
L-Glutamine <=> D-Glutamine (R00579, EC 5.1.1.10). Catalysed by amino-acid racemase: M0C34_00730.
D-Glutamate => UDP-N-acetylmuramoyl-L-alanyl-D-glutamate. ATP + UDP-N-acetylmuramoyl-L-alanine + D-Glutamate <=> ADP + Orthophosphate + UDP-N-acetylmuramoyl-L-alanyl-D-glutamate (R02783, EC 6.3.2.9). Catalysed by UDP-N-acetylmuramoylalanine--D-glutamate ligase: murD (M0C34_17160).
L-Glutamate <=> D-Glutamate (R00260, EC 5.1.1.3). Catalysed by glutamate racemase: murI (M0C34_18525).
L-Serine <=> D-Serine (R00589, EC 5.1.1.10). Catalysed by amino-acid racemase: M0C34_00730.
L-Ornithine <=> D-Ornithine (R00672, EC 5.1.1.10). Catalysed by amino-acid racemase: M0C34_00730.
L-Cysteine <=> D-Cysteine (R00903, EC 5.1.1.10). Catalysed by amino-acid racemase: M0C34_00730.
LL-2,6-Diaminoheptanedioate <=> meso-2,6-Diaminoheptanedioate (R02735, EC 5.1.1.7). Catalysed by diaminopimelate epimerase: dapF (M0C34_20115).
meso-2,6-Diaminoheptanedioate => L-Lysine. meso-2,6-Diaminoheptanedioate <=> L-Lysine + CO2 (R00451, EC 4.1.1.20). Catalysed by diaminopimelate decarboxylase: lysA (M0C34_20120).
L-Lysine <=> D-Lysine (R00460, EC 5.1.1.10). Catalysed by amino-acid racemase: M0C34_00730.

## Compounds on the reference map, across all species
Pyruvate; L-Glutamate; 2-Oxoglutarate; Oxaloacetate; Glycine; L-Alanine; L-Lysine; L-Aspartate; L-Arginine; L-Glutamine; L-Serine; L-Methionine; L-Ornithine; L-Phenylalanine; Acetaldehyde; L-Cysteine; D-Alanine; Putrescine; L-Histidine; L-Proline; Phenylpyruvate; L-Threonine; D-Glutamate; D-Aspartate; 5-Aminopentanoate; 2,5-Dioxopentanoate; D-Ornithine; N-Acetyl-L-glutamate; LL-2,6-Diaminoheptanedioate; meso-2,6-Diaminoheptanedioate; UDP-N-acetylmuramoyl-L-alanyl-D-glutamate; D-Lysine; D-Serine; D-Proline; D-Arginine; D-Cysteine; D-Glutamine; D-Threonine; D-Methionine; D-Alanyl-D-alanine; 5-Amino-2-oxopentanoic acid; Hydroxyproline; 4-Methylthio-2-oxobutanoic acid; Bacitracin; Cadaverine; D-Lombricine; 5-Oxo-D-proline; D-Phenylalanine; N-Phospho-D-lombricine; 6-Amino-2-oxohexanoate; 2-Amino-4-oxopentanoic acid; cis-4-Hydroxy-D-proline; 1-Pyrroline-2-carboxylate; 5-Guanidino-2-oxopentanoate; 5-D-Glutamyl-D-glutamyl-peptide; (2R,4S)-2,4-Diaminopentanoate; O-D-Alanyl-poly(ribitol phosphate); 1-Pyrroline-4-hydroxy-2-carboxylate; D-Alanyl-alanyl-poly(glycerolphosphate); (2R,5S)-2,5-Diaminohexanoate; N-Acetyl-D-phenylalanine; 2-Amino-5-oxohexanoate; Linatine; 2-Oxo-4-hydroxy-5-aminovalerate; Pyrrole-2-carboxylate; D-Histidine; Staphylopine; (2S)-2-Amino-4-{[(1R)-1-carboxy-2-(1H-imidazol-4-yl)ethyl]amino}butanoate; N-Acetyl-D-glutamate

## Related pathways
Glycolysis / Gluconeogenesis; Citrate cycle (TCA cycle); Alanine, aspartate and glutamate metabolism; Glycine, serine and threonine metabolism; Cysteine and methionine metabolism; Lysine biosynthesis; Lysine degradation; Arginine and proline metabolism; Histidine metabolism; Phenylalanine metabolism; Peptidoglycan biosynthesis; Pyruvate metabolism
